# Multi-process regulation > circadian clock system > morning element regulation > repression factor (CHE)

Organism: Manihot esculenta
Source: MapMan bin assignment (MapMan store resource 540)

Genes assigned to this bin (1):
- LOC110626857 (transcription factor TCP21)

Identifier: 27.1.5.3
Parent bin: Multi-process regulation > circadian clock system > morning element regulation
